Metabolic network rhea_CAUVN of Caulobacter vibrioides (strain NA1000 / CB15N) (Caulobacter crescentus): one group of reactions.

- glutamate 5-kinase: ADP + L-glutamyl 5-phosphate <=> ATP + L-glutamate [generic compartment 1]. Genes: CCNA_00316
- homoserine kinase: ADP + O-phospho-L-homoserine + H(+) <=> ATP + L-homoserine [generic compartment 1]. Genes: CCNA_03475
- shikimate kinase: ADP + 3-phosphoshikimate + H(+) <=> ATP + shikimate [generic compartment 1]. Genes: CCNA_03103
- diguanylate cyclase: 2 GTP <=> 2 diphosphate + 3',3'-c-di-GMP [generic compartment 1]. Genes: pleD
- 4-(cytidine 5'-diphospho)-2-C-methyl-D-erythritol kinase: ADP + 4-CDP-2-C-methyl-D-erythritol 2-phosphate + H(+) <=> ATP + 4-CDP-2-C-methyl-D-erythritol [generic compartment 1]. Genes: CCNA_01397
- 2-C-methyl-D-erythritol 4-phosphate cytidylyltransferase: CTP + H(+) + 2-C-methyl-D-erythritol 4-phosphate <=> diphosphate + 4-CDP-2-C-methyl-D-erythritol [generic compartment 1]. Genes: CCNA_01812
- tRNA nucleotidyltransferase: tRNA(n) + a ribonucleoside 5'-diphosphate <=> tRNA(n+1) + phosphate [generic compartment 1]. Genes: CCNA_00151
- holo-[acyl-carrier-protein] synthase: holo-[ACP] + adenosine 3',5'-bisphosphate <=> apo-[ACP] + CoA [generic compartment 1]. Genes: acpS
- [protein-PII] uridylyltransferase: [protein-PII]-L-tyrosine + UTP <=> [protein-PII]-uridylyl-L-tyrosine + diphosphate [generic compartment 1]. Genes: glnD
- nucleoside-diphosphate kinase: ADP + a ribonucleoside 5'-triphosphate <=> ATP + a ribonucleoside 5'-diphosphate [generic compartment 1]. Genes: CCNA_01770
- DNA-directed RNA polymerase: RNA(n) + a ribonucleoside 5'-triphosphate <=> diphosphate + RNA(n+1) [generic compartment 1]. Genes: rpoA or CCNA_00536 or CCNA_01621
- polyribonucleotide nucleotidyltransferase: RNA(n) + a ribonucleoside 5'-diphosphate <=> RNA(n+1) + phosphate [generic compartment 1]. Genes: pnp
- DNA-directed DNA polymerase: diphosphate + DNA(n+1) <=> DNA(n) + a 2'-deoxyribonucleoside 5'-triphosphate [generic compartment 1]. Genes: dnaE2 or dnaE
- nucleoside-diphosphate kinase: ADP + a 2'-deoxyribonucleoside 5'-triphosphate <=> ATP + a 2'-deoxyribonucleoside 5'-diphosphate [generic compartment 1]. Genes: CCNA_01770
- ribose-phosphate diphosphokinase: alpha-D-ribofuranose 5-phosphate + ATP <=> 5-phospho-alpha-D-ribose 1-diphosphate + AMP + 3 H(+) [generic compartment 1]. Genes: CCNA_00520
- pantetheine-phosphate adenylyltransferase: 3'-dephospho-CoA + diphosphate <=> ATP + H(+) + (R)-4'-phosphopantetheine [generic compartment 1]. Genes: CCNA_01652
- (d)CMP kinase: CDP + ADP <=> CMP + ATP [generic compartment 1]. Genes: CCNA_03703
- phosphoglycerate kinase: (2R)-3-phospho-glyceroyl phosphate + ADP <=> ATP + (2R)-3-phosphoglycerate [generic compartment 1]. Genes: CCNA_03359
- UDP-N-acetylglucosamine diphosphorylase: UTP + N-acetyl-alpha-D-glucosamine 1-phosphate + H(+) <=> diphosphate + UDP-N-acetyl-alpha-D-glucosamine [generic compartment 1]. Genes: CCNA_02389
- phospho-N-acetylmuramoyl-pentapeptide-transferase: UMP + di-trans,octa-cis-undecaprenyl diphospho-N-acetyl-alpha-D-muramoyl-L-alanyl-D-glutamyl-meso-2,6-diaminopimeloyl-D-alanyl-D-alanine <=> di-trans,octa-cis-undecaprenyl phosphate + UDP-N-acetyl-alpha-D-muramoyl-L-alanyl-gamma-D-glutamyl-meso-2,6-diaminopimeloyl-D-alanyl-D-alanine [generic compartment 1]. Genes: CCNA_02640
- glucokinase: ADP + D-glucose 6-phosphate + H(+) <=> D-glucose + ATP [generic compartment 1]. Genes: glk
- acetylglutamate kinase: ADP + N-acetyl-L-glutamyl 5-phosphate <=> ATP + N-acetyl-L-glutamate [generic compartment 1]. Genes: CCNA_00285
- tetraacyldisaccharide 4'-kinase: ADP + a lipid IVA <=> a lipid A disaccharide + ATP [generic compartment 1]. Genes: lpxK
- adenylate kinase: 2 ADP <=> AMP + ATP [generic compartment 1]. Genes: adk
- (d)CMP kinase: ADP + dCDP <=> ATP + dCMP [generic compartment 1]. Genes: CCNA_03703

Group: Transferases: transferring phosphorus-containing groups (EC 2.7)
